One subsystem of 9541 (GEMsforTrophicLevels), a genome-scale metabolic model of Macaca fascicularis: 40 reactions and 83 genes.

1. HMR_3905, EC 1.1.1.1, 1.1.1.71
   ethanol + NAD+ -> acetaldehyde + H+ + NADH  (cytosol)
   Genes: ENSMFAG00000001617 or ADH6 or ADH4 or VXN or ENSMFAG00000039572 or LOC102122664 or ADH5 or PTGR3
   Evidence: PMID 10868354, 12491384, 12818203, 14674758, 15289102, 15299346, 15327949, 15682493, 15713978

2. HMR_4283, EC 1.2.1.5
   acetaldehyde + H2O + NADP+ -> acetate + 2 H+ + NADPH  (cytosol)
   Genes: ALDH1A3 or ALDH3A1 or ALDH3B2
   Evidence: PMID 16411662, 2060039, 7779080, 8155713, 8605195, 9228057

3. HMR_4097, EC 6.2.1.1
   acetate + ATP + CoA -> acetyl-CoA + AMP + PPi  (cytosol)
   Genes: ACSS2
   Evidence: PMID 10843999, 11150295, 2884217, 4737256, 5995

4. HMR_4133, EC 6.2.1.1
   acetate + ATP + H+ -> acetyl adenylate + PPi  (cytosol)
   Genes: ACSS2
   Evidence: PMID 10843999, 14086739, 238571, 2901103

5. HMR_4108, EC 6.2.1.1
   acetyl adenylate + CoA -> acetyl-CoA + AMP + H+  (cytosol)
   Genes: ACSS2
   Evidence: PMID 10843999, 14086739, 238571, 2901103

6. HMR_3907, EC 1.1.1.2
   ethanol + NADP+ -> acetaldehyde + H+ + NADPH  (cytosol)
   Genes: AKR1A1

7. HMR_4137, EC 1.2.4.1, 2.3.1.12, 1.8.1.4, 1.2.1.51
   CoA + NAD+ + pyruvate -> acetyl-CoA + CO2 + NADH  (mitochondria)
   Genes: (PDHA2 or PDHA1) and DLD and PDHB and DLAT and PDHX
   Evidence: PMID 11079566, 2643922, 8548923, 2249846

8. HMR_4281, EC 1.1.1.27
   H+ + NADH + pyruvate <-> L-lactate + NAD+  (peroxisome)
   Genes: LDHC or LDHB or ENSMFAG00000041856 or LDHAL6B or LDHAL6A or LOC102118498
   Evidence: PMID 12042361, 17045662, 7449128, 9927705

9. HMR_8357, EC 1.2.1.3
   acetaldehyde + H2O + NAD+ -> acetate + 2 H+ + NADH  (mitochondria)
   Genes: ALDH1B1 or ALDH3A2 or ALDH9A1 or ENSMFAG00000035623 or ALDH7A1

10. HMR_4099, EC 6.2.1.1
   acetate + ATP + CoA -> acetyl-CoA + AMP + PPi  (mitochondria)
   Genes: ACSS1 or ACSS3
   Evidence: PMID 10843999, 11150295, 2884217, 4737256, 5995

11. HMR_4360, EC 1.2.1.49
   H2O + methylglyoxal + NADP+ -> 2 H+ + NADPH + pyruvate  (cytosol)
   Genes: PTGR3
   Evidence: PMID 20958, 4383524, 4391087, 6014, 7107625, 7107626, 7144586, 7763257, 7993370

12. HMR_4388, EC 1.1.1.27
   H+ + NADH + pyruvate <-> L-lactate + NAD+  (cytosol)
   Genes: LDHC or LDHB or ENSMFAG00000041856 or LDHAL6B or LDHAL6A or LOC102118498
   Evidence: PMID 12042361, 17045662, 7449128, 9927705

13. HMR_4363, EC 4.2.1.11
   2-phospho-D-glycerate <-> H2O + PEP  (cytosol)
   Genes: ENO2 or ENO1
   Evidence: PMID 3536714, 7357031

14. HMR_4358, EC 2.7.1.40
   ADP + H+ + PEP -> ATP + pyruvate  (cytosol)
   Genes: TMEM54 or PKLR or HCN3 or ENSMFAG00000039146 or ENSMFAG00000040070 or PKM or ENSMFAG00000049120 or ENSMFAG00000062872
   Evidence: PMID 1009117, 7154942

15. HMR_4365, EC 5.4.2.11
   2-phospho-D-glycerate <-> 3-phospho-D-glycerate  (cytosol)
   Genes: PGAM1 or PGAM2
   Evidence: PMID 2840859, 6322090, 9688259

16. HMR_4368, EC 2.7.2.3
   1,3-bisphospho-D-glycerate + ADP <-> 3-phospho-D-glycerate + ATP  (cytosol)
   Genes: MIA3 or PGK2 or PGK1 or CRISP3
   Evidence: PMID 367367, 4203909

17. HMR_4370, EC 3.6.1.7
   1,3-bisphospho-D-glycerate + H2O -> 3-phospho-D-glycerate + H+ + Pi  (cytosol)
   Genes: ENSMFAG00000042252 or ACYP2

18. HMR_4371, EC 5.4.2.1, 5.4.2.4
   1,3-bisphospho-D-glycerate -> 2,3-bisphospho-D-glycerate + H+  (cytosol)
   Genes: PGAM1 or PGAM2

19. HMR_4373, EC 1.2.1.12
   1,3-bisphospho-D-glycerate + H+ + NADH <-> GAP + NAD+ + Pi  (cytosol)
   Genes: GAPDH or GAPDHS or ENSMFAG00000043045
   Evidence: PMID 12027953, 14993695, 3370218, 7144574

20. HMR_4375, EC 4.1.2.13
   DHAP + GAP <-> fructose-1,6-bisphosphate  (cytosol)
   Genes: ALDOC or ALDOB or ENSMFAG00000031476 or ENSMFAG00000044694
   Evidence: PMID 10641038, 10797566, 12417303, 12676688, 1392515, 2752067

21. HMR_4377, EC 3.1.3.11
   fructose-1,6-bisphosphate + H2O -> fructose-6-phosphate + Pi  (cytosol)
   Genes: FBP2 or FBP1
   Evidence: PMID 15295071, 214743, 3032541

22. HMR_4379, EC 2.7.1.11
   ATP + fructose-6-phosphate -> ADP + fructose-1,6-bisphosphate + H+  (cytosol)
   Genes: PFKL or PFKM or PFKP
   Evidence: PMID 12049998, 5667967

23. HMR_4301, EC 2.7.1.11
   fructose-6-phosphate + UTP -> fructose-1,6-bisphosphate + H+ + UDP  (cytosol)
   Genes: PFKL or PFKM or PFKP or CFAP410
   Evidence: PMID 11945275, 4276999

24. HMR_4381, EC 5.3.1.9
   fructose-6-phosphate <-> glucose-6-phosphate  (cytosol)
   Genes: GPI or ENSMFAG00000044513
   Evidence: PMID 2272676, 2843500

25. HMR_4396, EC 5.4.2.2, 5.4.2.5, 5.4.2.6, 5.2.2.2
   glucose-1-phosphate <-> glucose-6-phosphate  (cytosol)
   Genes: PGM2 or PGM5
   Evidence: PMID 600270

26. Alpha-D-Glucose 6-Phosphate Ketol-Isomerase, EC 5.3.1.9
   beta-D-glucose-6-phosphate <-> glucose-6-phosphate  (cytosol)
   Genes: GPI or ENSMFAG00000044513

27. Beta-D-Glucose 6-Phosphate Ketol-Isomerase, EC 5.3.1.9
   beta-D-glucose-6-phosphate <-> fructose-6-phosphate  (cytosol)
   Genes: GPI or ENSMFAG00000044513

28. HMR_4391, EC 5.3.1.1
   DHAP <-> GAP  (cytosol)
   Genes: ENSMFAG00000003871 or TPI1
   Evidence: PMID 1168838, 15262334, 15522269, 1959537, 2339591

29. HMR_6410, EC 1.2.4.1
   H+ + lipoamide + pyruvate -> CO2 + S-acetyldihydrolipoamide  (mitochondria)
   Genes: (PDHB and PDHA1) or (PDHA2 and PDHB)
   Evidence: PMID 18032470, 2323578, 2748588

30. HMR_6412, EC 2.3.1.12
   CoA + S-acetyldihydrolipoamide -> acetyl-CoA + dihydrolipoamide  (mitochondria)
   Genes: (DLD and PDHB and DLAT and PDHA1) or (DLD and PDHA2 and PDHB and DLAT)
   Evidence: PMID 12108679, 14741190

31. HMR_7745, EC 5.1.3.3
   beta-D-glucose <-> glucose  (cytosol)
   Genes: GALM

32. HMR_4394, EC 2.7.1.1, 2.7.1.2, 2.7.1.147
   ATP + glucose -> ADP + glucose-6-phosphate + H+  (cytosol)
   Genes: HK3 or HK2 or HK1 or ADPGK or GCK or HKDC1 or ENSMFAG00000062379
   Evidence: PMID 16906315, 7061426, 7150652, 8717435

33. HMR_7746, EC 2.7.1.1, 2.7.1.2
   ATP + beta-D-glucose -> ADP + beta-D-glucose-6-phosphate + H+  (cytosol)
   Genes: HK3 or HK2 or HK1 or GCK or HKDC1

34. HMR_7747, EC 2.7.1.147
   ADP + beta-D-glucose -> AMP + beta-D-glucose-6-phosphate + H+  (cytosol)
   Genes: ADPGK or ENSMFAG00000062379

35. HMR_8360, EC 1.11.1.6
   ethanol + H2O2 -> acetaldehyde + 2 H2O  (peroxisome)
   Genes: CAT

36. HMR_8757
   ethanol + H+ + NADPH + O2 -> acetaldehyde + 2 H2O + NADP+  (cytosol)
   Genes: ENSMFAG00000044389

37. Glycerol-3-Phosphate Dehydrogenase (FAD), Mitochondrial, EC 1.1.99.5
   FAD [mitochondria] + sn-glycerol-3-phosphate [cytosol] -> DHAP [cytosol] + FADH2 [mitochondria]
   Genes: GPD2
   Evidence: PMID 11385633, 8549872

38. HMR_4355, EC 4.1.2.13
   DHAP + erythrose-4-phosphate -> sedoheptulose-1,7-bisphosphate  (cytosol)
   Genes: ALDOC or ALDOB or ENSMFAG00000031476 or ENSMFAG00000044694
   Evidence: PMID 10214945, 2198022, 4052378, 4084320, 6952783

39. HMR_4521, EC 3.1.3.9
   glucose-6-phosphate + H2O -> glucose + Pi  (endoplasmic reticulum)
   Genes: G6PC1 or G6PC3 or G6PC2
   Evidence: PMID 12101013, 12485600, 1662952, 6291517, 6321405, 6935637

40. HMR_8652, EC 3.1.3.9
   carbamoyl-phosphate + glucose -> CO2 + glucose-6-phosphate + NH3  (endoplasmic reticulum)
   Genes: G6PC1 or G6PC3 or G6PC2

Subsystem: Glycolysis / Gluconeogenesis